A KEGG organism pathway
Organism: Pseudooceanicola spongiae (Prokaryotes > Bacteria > Alphaproteobacteria > Pseudooceanicola)
Derived from the reference map by orthology, which does not show that the pathway is active here.

## Reactions
NDP-2-amino-4-oxo-2,6-dideoxy-D-galactose <=> NDP-2-amino-2,6-dideoxy-D-galactose (R11433). Catalysed by NDP-hexose 4-ketoreductase: F3W81_14575.

## Other genes on the map
F3W81_06435: hypothetical protein [K21162]

This pathway is Biosynthesis of enediyne antibiotics - Pseudooceanicola spongiae.
KEGG pathway pshq01059
Class: Metabolism > Metabolism of terpenoids and polyketides
